Organism: Trachymyrmex septentrionalis. Proteins placed by automatic annotation (unreviewed entries).

Sub-pathway: nicotinate D-ribonucleotide from nicotinate
Step 1 of 1: nicotinate phosphoribosyltransferase (EC 6.3.4.21). Genes: ALC56_14342 (A0A195ETH6), ALC56_12945 (A0A195EWY4)
  5-phospho-alpha-D-ribose 1-diphosphate + nicotinate + ATP + H2O = nicotinate beta-D-ribonucleotide + ADP + phosphate + diphosphate [RHEA:36163]

Sub-pathway: deamido-NAD(+) from nicotinate D-ribonucleotide
Step 1 of 1: nicotinate-nucleotide adenylyltransferase (EC 2.7.7.18); nicotinamide-nucleotide adenylyltransferase (EC 2.7.7.1). Genes: ALC56_00234 (A0A195FYK7)
  nicotinate beta-D-ribonucleotide + ATP + H(+) = deamido-NAD(+) + diphosphate [RHEA:22860]
  beta-nicotinamide D-ribonucleotide + ATP + H(+) = diphosphate + NAD(+) [RHEA:21360]

Sub-pathway: NAD(+) from deamido-NAD(+) (L-Gln route)
Step 1 of 1: NAD(+) synthase (glutamine-hydrolyzing) (EC 6.3.5.1). Genes: ALC56_08872 (A0A195F9M6)
  deamido-NAD(+) + L-glutamine + ATP + H2O = L-glutamate + AMP + diphosphate + NAD(+) + H(+) [RHEA:24384]

Sub-pathway: quinolinate from L-kynurenine
Step 1 of 3: kynurenine 3-monooxygenase (EC 1.14.13.9). Genes: ALC56_02028 (A0A195FT40)
  L-kynurenine + NADPH + O2 + H(+) = 3-hydroxy-L-kynurenine + NADP(+) + H2O [RHEA:20545]

Pathway: NAD(+) biosynthesis (cofactor biosynthesis) in Trachymyrmex septentrionalis.
